Coenzyme A biosynthesis in Idiomarina xiamenensis 10-D-4

Class: Cofactor biosynthesis. Proteins placed by automatic annotation (unreviewed entries).

Sub-pathway: CoA from (R)-pantothenate
Step 1 of 5: pantothenate kinase (EC 2.7.1.33). Genes: A10D4_07895 (K2KMT0)
  (R)-pantothenate + ATP = (R)-4'-phosphopantothenate + ADP + H(+) [RHEA:16373]
Step 3 of 5: phosphopantothenoylcysteine decarboxylase (EC 4.1.1.36); phosphopantothenate--cysteine ligase (CTP) (EC 6.3.2.5). Genes: coaBC (A10D4_10376, K2JDK4)
  N-[(R)-4-phosphopantothenoyl]-L-cysteine + H(+) = (R)-4'-phosphopantetheine + CO2 [RHEA:16793]
  (R)-4'-phosphopantothenate + L-cysteine + CTP = N-[(R)-4-phosphopantothenoyl]-L-cysteine + CMP + diphosphate + H(+) [RHEA:19397]
Step 4 of 5: pantetheine-phosphate adenylyltransferase (EC 2.7.7.3). Genes: coaD (A10D4_10556, K2K4I4)
  (R)-4'-phosphopantetheine + ATP + H(+) = 3'-dephospho-CoA + diphosphate [RHEA:19801]
Step 5 of 5: dephospho-CoA kinase (EC 2.7.1.24). Genes: coaE (A10D4_03215, K2JPA1)
  3'-dephospho-CoA + ATP = ADP + CoA + H(+) [RHEA:18245]
